Malonyl-CoA biosynthesis in Neptunomonas antarctica

Class: Lipid metabolism. Proteins placed by automatic annotation (unreviewed entries).

Sub-pathway: malonyl-CoA from acetyl-CoA
Step 1 of 1: biotin carboxylase (EC 6.3.4.14). Genes: SAMN05421760_107125 (A0A1N7MYR0)
  N(6)-biotinyl-L-lysyl-[protein] + hydrogencarbonate + ATP = N(6)-carboxybiotinyl-L-lysyl-[protein] + ADP + phosphate + H(+) [RHEA:13501]
Step 1 of 1: acetyl-CoA carboxytransferase (EC 2.1.3.15). Genes: accA (SAMN05421760_101806, A0A1N7J996), accD (SAMN05421760_11513, A0A1N7PHQ3)
  N(6)-carboxybiotinyl-L-lysyl-[protein] + acetyl-CoA = N(6)-biotinyl-L-lysyl-[protein] + malonyl-CoA [RHEA:54728]
